Methylglyoxal degradation in Pseudothauera lacus

Class: Secondary metabolite metabolism. Proteins placed by automatic annotation (unreviewed entries).

Sub-pathway: (R)-lactate from methylglyoxal
Step 1 of 2: lactoylglutathione lyase (EC 4.4.1.5). Genes: gloA (C8261_08310, A0A2T4IGH1)
  (R)-S-lactoylglutathione = methylglyoxal + glutathione [RHEA:19069]
Step 2 of 2: hydroxyacylglutathione hydrolase (EC 3.1.2.6). Genes: gloB (C8261_01105, A0A2T4IJY5)
  an S-(2-hydroxyacyl)glutathione + H2O = a 2-hydroxy carboxylate + glutathione + H(+) [RHEA:21864]
